Nucleotide Metabolism in Streptomyces zinciresistens K42
Subsystem of EMBL GEMs Streptomyces zinciresistens K42, a genome-scale metabolic model of Streptomyces zinciresistens K42. It holds 3 reactions and 3 genes.
The model file names no subsystems; reactions are grouped by the subsystem or pathway that their identifiers have in BiGG, VMH, KEGG or MetaCyc, so a group may be only a fragment of its pathway.

reaction | equation | compartment | EC | gene rule | PMID
Adenylate kinase (Inorganic triphosphate) | AMP + Inorganic triphosphate ⇌ ADP + Diphosphate | cytosol | 2.7.4.3 | WP_007494750.1 | -
CTP synthase  NH3 | ATP + Ammonium + UTP → ADP + CTP + 2 H+ + Phosphate | cytosol | 6.3.4.2 | WP_007496125.1 | -
5-Methylcytosine aminohydrolase | H+ + H2O + 5-Methylcytosine ⇌ Ammonium + Thymine | cytosol | 3.5.4.1 | WP_078508986.1 | -

Genes: WP_007494750.1, WP_007496125.1, WP_078508986.1